Tetrahydrofolate biosynthesis in Corchorus capsularis

Class: Cofactor biosynthesis. Proteins placed by automatic annotation (unreviewed entries).

Sub-pathway: 2-amino-4-hydroxy-6-hydroxymethyl-7,8-dihydropteridine diphosphate from 7,8-dihydroneopterin triphosphate
Step 3 of 4: dihydroneopterin aldolase (EC 4.1.2.25). Genes: CCACVL1_19619 (A0A1R3HFP6)
  7,8-dihydroneopterin = 6-hydroxymethyl-7,8-dihydropterin + glycolaldehyde [RHEA:10540]

Sub-pathway: 4-aminobenzoate from chorismate
Step 1 of 2: aminodeoxychorismate synthase (EC 2.6.1.85). Genes: CCACVL1_18180 (A0A1R3HMK4)
  chorismate + L-glutamine = 4-amino-4-deoxychorismate + L-glutamate [RHEA:11672]

Sub-pathway: 7,8-dihydrofolate from 2-amino-4-hydroxy-6-hydroxymethyl-7,8-dihydropteridine diphosphate and 4-aminobenzoate
Step 1 of 2: dihydropteroate synthase (EC 2.5.1.15); 2-amino-4-hydroxy-6-hydroxymethyldihydropteridine diphosphokinase (EC 2.7.6.3). Genes: CCACVL1_06463 (A0A1R3JFE9)
  (7,8-dihydropterin-6-yl)methyl diphosphate + 4-aminobenzoate = 7,8-dihydropteroate + diphosphate [RHEA:19949]
  6-hydroxymethyl-7,8-dihydropterin + ATP = (7,8-dihydropterin-6-yl)methyl diphosphate + AMP + H(+) [RHEA:11412]

Sub-pathway: 5,6,7,8-tetrahydrofolate from 7,8-dihydrofolate
Step 1 of 1: dihydrofolate reductase (EC 1.5.1.3); thymidylate synthase (EC 2.1.1.45). Genes: CCACVL1_16807 (A0A1R3HVC5)
  (6S)-5,6,7,8-tetrahydrofolate + NADP(+) = 7,8-dihydrofolate + NADPH + H(+) [RHEA:15009]
  dUMP + (6R)-5,10-methylene-5,6,7,8-tetrahydrofolate = 7,8-dihydrofolate + dTMP [RHEA:12104]

Not placed at a step:
Other members. Genes: CCACVL1_08955 (A0A1R3IY81)
